# Valine, leucine and isoleucine biosynthesis - Cercocebus atys (sooty mangabey)
KEGG pathway caty00290
Organism: Cercocebus atys (sooty mangabey) (Eukaryotes > Animals > Mammals > Primates)
Projected from a reference pathway through KEGG orthologs, so not all of it need apply to this organism.
Class: Metabolism > Amino acid metabolism

Reactions
3-Methyl-2-oxobutanoic acid => L-Valine. L-Valine + 2-Oxoglutarate <=> 3-Methyl-2-oxobutanoic acid + L-Glutamate (R01214, EC 2.6.1.42). Catalysed by branched-chain amino acid aminotransferase: BCAT1 (105585044), BCAT2 (105595258).
(S)-3-Methyl-2-oxopentanoic acid => L-Isoleucine. L-Isoleucine + 2-Oxoglutarate <=> (S)-3-Methyl-2-oxopentanoic acid + L-Glutamate (R02199, EC 2.6.1.42). Catalysed by branched-chain amino acid aminotransferase: BCAT1, BCAT2.
L-Threonine => 2-Oxobutanoate. L-Threonine <=> 2-Oxobutanoate + Ammonia (R00996, EC 4.3.1.19). Catalysed by L-serine/L-threonine ammonia-lyase: SDS (105573150), SDSL (105592721).
L-Leucine <=> 4-Methyl-2-oxopentanoate. L-Leucine + 2-Oxoglutarate <=> 4-Methyl-2-oxopentanoate + L-Glutamate (R01090, EC 2.6.1.42). Catalysed by branched-chain amino acid aminotransferase: BCAT1, BCAT2.
